Pathway: Nucleotide excision repair - Candidatus Odyssella acanthamoebae
KEGG pathway paca03420
Organism: Candidatus Odyssella acanthamoebae (Prokaryotes > Bacteria > Alphaproteobacteria > Odyssella)
Genes are placed on KEGG's reference pathway by orthology. The organism may not use every step.
Class: Genetic Information Processing > Replication and repair

Nucleotide excision repair (NER) is a mechanism to recognize and repair bulky DNA damage caused by compounds, environmental carcinogens, and exposure to UV-light. In humans hereditary defects in the NER pathway are linked to at least three diseases: xeroderma pigmentosum (XP), Cockayne syndrome (CS), and trichothiodystrophy (TTD). The repair of damaged DNA involves at least 30 polypeptides within two different sub-pathways of NER known as transcription-coupled repair (TCR-NER) and global genome repair (GGR-NER). TCR refers to the expedited repair of lesions located in the actively transcribed strand of genes by RNA polymerase II (RNAP II). In GGR-NER the first step of damage recognition involves XPC-hHR23B complex together with XPE complex (in prokaryotes, uvrAB complex). The following steps of GGR-NER and TCR-NER are similar.

Genes:
ID47_00230: transcription-repair coupling factor [K03723; EC 5.6.2.4]
ID47_00685: excinuclease ABC subunit A [K03701]
ID47_00170: excinuclease ABC subunit B [K03702]
ID47_03125: excinuclease ABC subunit C [K03703]
ID47_02705: DNA helicase II [K03657; EC 5.6.2.4]
ID47_02320: DNA polymerase [K02335; EC 2.7.7.7]
ID47_11630: NAD-dependent DNA ligase LigA [K01972; EC 6.5.1.2]
